A KEGG organism pathway
Organism: Salimicrobium sp. PL1-032A (Prokaryotes > Bacteria > Bacilli > Salimicrobium)
Derived from the reference map by orthology, which does not show that the pathway is active here.
Only part of this genome's gene assignments is listed here.

Reactions:
* Benzoyl phosphate => Benzoate. Benzoyl phosphate + H2O <=> Benzoate + Orthophosphate (R01421, EC 3.6.1.7). Catalysed by acylphosphatase: U0355_07250.
* Benzamide => Benzoate. Benzamide + H2O <=> Benzoate + Ammonia (R05590, EC 3.5.1.4). Catalysed by amidase: U0355_03910.

This pathway is Aminobenzoate degradation - Salimicrobium sp. PL1-032A.
KEGG pathway sapl00627
Class: Metabolism > Xenobiotics biodegradation and metabolism
